A KEGG organism pathway
Organism: Naumovozyma castellii (Eukaryotes > Fungi > Ascomycetes > Saccharomycetes)
The steps and any description are KEGG's general ones. This genome's genes are matched to them by orthology.

[Reaction sequence 1]
1. beta-D-Glucose 6-phosphate => D-Glucono-1,5-lactone 6-phosphate. beta-D-Glucose 6-phosphate + NADP+ <=> D-Glucono-1,5-lactone 6-phosphate + NADPH + H+ (R02736, EC 1.1.1.363, 1.1.1.49). Catalysed by glucose-6-phosphate 1-dehydrogenase: NCAS0A00860 (NCAS_0A00860), NCAS0F00130 (NCAS_0F00130), NCAS0H03590 (NCAS_0H03590). Alternatively: beta-D-Glucose 6-phosphate + NAD+ <=> D-Glucono-1,5-lactone 6-phosphate + NADH + H+ (R10907, EC 1.1.1.363). Catalysed by glucose-6-phosphate 1-dehydrogenase: NCAS0A00860, NCAS0F00130, NCAS0H03590.
2. D-Glucono-1,5-lactone 6-phosphate => 6-Phospho-D-gluconate. D-Glucono-1,5-lactone 6-phosphate + H2O <=> 6-Phospho-D-gluconate (R02035, EC 3.1.1.31). Catalysed by 6-phosphogluconolactonase: NCAS0A05410 (NCAS_0A05410), NCAS0D01430 (NCAS_0D01430), NCAS0D04620 (NCAS_0D04620), NCAS0E03860 (NCAS_0E03860).
3. 6-Phospho-D-gluconate => D-Ribulose 5-phosphate. 6-Phospho-D-gluconate + NADP+ <=> D-Ribulose 5-phosphate + CO2 + NADPH + H+ (R01528, EC 1.1.1.44). Catalysed by 6-phosphogluconate dehydrogenase: NCAS0F02030 (NCAS_0F02030). Alternatively: 6-Phospho-D-gluconate + NAD+ <=> D-Ribulose 5-phosphate + CO2 + NADH + H+ (R10221, EC 1.1.1.343). Catalysed by 6-phosphogluconate dehydrogenase: NCAS0F02030.
4. D-Ribulose 5-phosphate <=> D-Xylulose 5-phosphate (R01529, EC 5.1.3.1). Catalysed by ribulose-phosphate 3-epimerase: NCAS0A09680 (NCAS_0A09680).
5. From the product of step 3: D-Ribulose 5-phosphate <=> D-Ribose 5-phosphate. D-Ribose 5-phosphate <=> D-Ribulose 5-phosphate (R01056, EC 5.3.1.6). Catalysed by ribose 5-phosphate isomerase A: NCAS0B06770 (NCAS_0B06770).
6. D-Ribose 5-phosphate + D-Xylulose 5-phosphate <=> Sedoheptulose 7-phosphate + D-Glyceraldehyde 3-phosphate. Sedoheptulose 7-phosphate + D-Glyceraldehyde 3-phosphate <=> D-Ribose 5-phosphate + D-Xylulose 5-phosphate (R01641, EC 2.2.1.1). Catalysed by transketolase: NCAS0A11230 (NCAS_0A11230), NCAS0I01030 (NCAS_0I01030).
7. Sedoheptulose 7-phosphate + D-Glyceraldehyde 3-phosphate <=> D-Erythrose 4-phosphate + D-Fructose 6-phosphate (R08575, EC 2.2.1.2). Catalysed by transaldolase: NCAS0A02150 (NCAS_0A02150), NCAS0J01140 (NCAS_0J01140).
8. D-Erythrose 4-phosphate + D-Xylulose 5-phosphate <=> D-Fructose 6-phosphate + D-Glyceraldehyde 3-phosphate. D-Fructose 6-phosphate + D-Glyceraldehyde 3-phosphate <=> D-Erythrose 4-phosphate + D-Xylulose 5-phosphate (R01067, EC 2.2.1.1). Catalysed by transketolase: NCAS0A11230, NCAS0I01030.
9. D-Fructose 6-phosphate <=> alpha-D-Glucose 6-phosphate. alpha-D-Glucose 6-phosphate <=> D-Fructose 6-phosphate (R13199, EC 5.3.1.9). Catalysed by glucose-6-phosphate isomerase: NCAS0B02180 (NCAS_0B02180).
10. alpha-D-Glucose 6-phosphate <=> beta-D-Glucose 6-phosphate (R02739, EC 5.3.1.9). Catalysed by glucose-6-phosphate isomerase: NCAS0B02180.

[Reaction sequence 2 (genes listed for only part of it)]
1. D-Ribulose 5-phosphate + Formaldehyde <=> D-arabino-Hex-3-ulose 6-phosphate. Reaction R05338. No gene is listed for this step.
2. D-arabino-Hex-3-ulose 6-phosphate <=> D-Fructose 6-phosphate. Reaction R05339. No gene is listed for this step.
3. D-Fructose 6-phosphate => D-Fructose 1,6-bisphosphate. ATP + D-Fructose 6-phosphate <=> ADP + D-Fructose 1,6-bisphosphate (R00756, EC 2.7.1.11). Catalysed by 6-phosphofructokinase 1: NCAS0D04360 (NCAS_0D04360), NCAS0F00490 (NCAS_0F00490).
4. D-Fructose 1,6-bisphosphate <=> D-Glyceraldehyde 3-phosphate. D-Fructose 1,6-bisphosphate <=> Glycerone phosphate + D-Glyceraldehyde 3-phosphate (R01068, EC 4.1.2.13). Catalysed by fructose-bisphosphate aldolase, class II: NCAS0H02920 (NCAS_0H02920).

[Further reactions]
  D-Ribose 5-phosphate <=> 5-Phospho-alpha-D-ribose 1-diphosphate. ATP + D-Ribose 5-phosphate <=> AMP + 5-Phospho-alpha-D-ribose 1-diphosphate (R01049, EC 2.7.6.1). Catalysed by ribose-phosphate pyrophosphokinase: NCAS0A02620 (NCAS_0A02620), NCAS0A12560 (NCAS_0A12560), NCAS0A14380 (NCAS_0A14380), NCAS0C03590 (NCAS_0C03590).
  D-Fructose 1,6-bisphosphate => D-Fructose 6-phosphate. D-Fructose 1,6-bisphosphate + H2O <=> D-Fructose 6-phosphate + Orthophosphate (R00762, EC 3.1.3.11). Catalysed by fructose-1,6-bisphosphatase I: NCAS0J01330 (NCAS_0J01330).
  alpha-D-Glucose 6-phosphate <=> beta-D-Fructose 6-phosphate (R02740, EC 5.3.1.9). Catalysed by glucose-6-phosphate isomerase: NCAS0B02180.
  D-Gluconic acid => 6-Phospho-D-gluconate. ATP + D-Gluconic acid <=> ADP + 6-Phospho-D-gluconate (R01737, EC 2.7.1.12). Catalysed by gluconokinase: NCAS0B02520 (NCAS_0B02520).
  D-Ribose <=> D-Ribose 5-phosphate. ATP + D-Ribose <=> ADP + D-Ribose 5-phosphate (R01051, EC 2.7.1.15). Catalysed by ribokinase: NCAS0B08520 (NCAS_0B08520).
  alpha-D-Ribose 1-phosphate <=> D-Ribose 5-phosphate (R01057, EC 5.4.2.2). Catalysed by phosphoglucomutase: NCAS0A04350 (NCAS_0A04350), NCAS0C00410 (NCAS_0C00410), NCAS0F01470 (NCAS_0F01470).
  Deoxyribose <=> 2-Deoxy-D-ribose 5-phosphate. 2-Deoxy-D-ribose 5-phosphate + ADP <=> Deoxyribose + ATP (R02750, EC 2.7.1.15). Catalysed by ribokinase: NCAS0B08520.

[Compounds on the reference map, across all species]
Pyruvate; D-Glucose; D-Fructose 6-phosphate; D-Ribose 5-phosphate; D-Glyceraldehyde 3-phosphate; 5-Phospho-alpha-D-ribose 1-diphosphate; D-Ribose; 3-Phospho-D-glycerate; D-Glucono-1,5-lactone; D-Ribulose 5-phosphate; 2-Dehydro-3-deoxy-D-gluconate; beta-D-Glucose; D-Xylulose 5-phosphate; D-Gluconic acid; D-Glycerate; D-Erythrose 4-phosphate; 6-Phospho-D-gluconate; D-Fructose 1,6-bisphosphate; D-Glyceraldehyde; alpha-D-Ribose 1-phosphate; 2-Phospho-D-glycerate; alpha-D-Glucose 6-phosphate; 2-Deoxy-D-ribose 1-phosphate; 2-Deoxy-D-ribose 5-phosphate; D-Ribose 1,5-bisphosphate; beta-D-Glucose 6-phosphate; D-Ribulose 1,5-bisphosphate; 6-Phospho-2-dehydro-D-gluconate; D-Glucono-1,5-lactone 6-phosphate; Deoxyribose; Sedoheptulose; 2-Amino-2-deoxy-D-gluconate; 2-Dehydro-3-deoxy-6-phospho-D-gluconate; Sedoheptulose 7-phosphate; D-arabino-Hex-3-ulose 6-phosphate; 2-Keto-D-gluconic acid; D-Glucosaminate-6-phosphate

The pathway described above: Pentose phosphate pathway - Naumovozyma castellii
KEGG pathway ncs00030
Class: Metabolism > Carbohydrate metabolism

The pentose phosphate pathway is a process of glucose turnover that produces NADPH as reducing equivalents and pentoses as essential parts of nucleotides. There are two different phases in the pathway. One is irreversible oxidative phase in which glucose-6P is converted to ribulose-5P by oxidative decarboxylation, and NADPH is generated. The other is reversible non-oxidative phase in which phosphorylated sugars are interconverted to generate xylulose-5P, ribulose-5P, and ribose-5P. Phosphoribosyl pyrophosphate (PRPP) formed from ribose-5P is an activated compound used in the biosynthesis of histidine and purine/pyrimidine nucleotides. This pathway map also shows the Entner-Doudoroff pathway where 6-P-gluconate is dehydrated and then cleaved into pyruvate and glyceraldehyde-3P.

[Modules complete in this genome]
  Pentose phosphate pathway (Pentose phosphate cycle) (M00004)
  PRPP biosynthesis, ribose-5P => PRPP (M00005)
  Pentose phosphate pathway, oxidative phase, glucose-6P => ribulose-5P (M00006)
  Pentose phosphate pathway, non-oxidative phase, fructose-6P => ribose-5P (M00007)

[Related pathways]
  Glycolysis / Gluconeogenesis; Pentose and glucuronate interconversions; Galactose metabolism; Purine metabolism; Pyrimidine metabolism; Histidine metabolism; Glyoxylate and dicarboxylate metabolism; Vitamin B6 metabolism
